Protein homeostasis > ubiquitin-proteasome system > 26S proteasome > 19S regulatory particle > non-ATPase components > regulatory component RPN13
Musa acuminata, MapMan bin assignment (PLAZA 5.0)

Identifier: 19.2.5.2.2.12
Parent bin: Protein homeostasis > ubiquitin-proteasome system > 26S proteasome > 19S regulatory particle > non-ATPase components

Genes assigned to this bin (1):
- Ma11_g15970
